# Protein modification > acetylation > NatB N-terminal acetylase complex > auxiliary component NAA25

Organism: Erigeron canadensis
Source: MapMan bin assignment (PLAZA 5.0)

Genes assigned to this bin (1):
- ECA247G1423

Identifier: 18.2.2.2
Parent bin: Protein modification > acetylation > NatB N-terminal acetylase complex
